Pathway: Pyrimidine metabolism - Manihot esculenta (cassava)
KEGG pathway mesc00240
Organism: Manihot esculenta (cassava) (Eukaryotes > Plants > Eudicots > Spurge family)
Derived from the reference map by orthology, which does not show that the pathway is active here.
Class: Metabolism > Nucleotide metabolism

Pyrimidine degradation, uracil => beta-alanine, thymine => 3-aminoisobutanoate (module M00046, complete in this genome)
Step 1: Uracil <=> 5,6-Dihydrouracil. 5,6-Dihydrouracil + NADP+ <=> Uracil + NADPH + H+ (R00978, EC 1.3.1.2). Catalysed by dihydropyrimidine dehydrogenase (NADP+): 110617610.
Step 2: 5,6-Dihydrouracil <=> 3-Ureidopropionate. 5,6-Dihydrouracil + H2O <=> 3-Ureidopropionate (R02269, EC 3.5.2.2). Catalysed by dihydropyrimidinase: 110609499.
Step 3: 3-Ureidopropionate => beta-Alanine. 3-Ureidopropionate + H2O <=> beta-Alanine + CO2 + Ammonia (R00905, EC 3.5.1.6). Catalysed by beta-ureidopropionase: 110619656.
Step 4: New starting compound: Thymine <=> (R)-5,6-Dihydrothymine. (R)-5,6-Dihydrothymine + NADP+ <=> Thymine + NADPH + H+ (R01415, EC 1.3.1.2). Catalysed by dihydropyrimidine dehydrogenase (NADP+): 110617610.
Step 5: (R)-5,6-Dihydrothymine <=> (R)-3-Ureidoisobutyrate. (R)-5,6-Dihydrothymine + H2O <=> (R)-3-Ureidoisobutyrate (R03055, EC 3.5.2.2). Catalysed by dihydropyrimidinase: 110609499.
Step 6: (R)-3-Ureidoisobutyrate => (R)-3-Amino-2-methylpropanoate. (R)-3-Ureidoisobutyrate + H2O <=> (R)-3-Amino-2-methylpropanoate + CO2 + Ammonia (R04666, EC 3.5.1.6). Catalysed by beta-ureidopropionase: 110619656.

Pyrimidine deoxyribonucleotide biosynthesis, UDP => dTTP (module M00938, complete in this genome)
Step 1: UDP => dUDP. dUDP + Thioredoxin disulfide + H2O <=> Thioredoxin + UDP (R02018, EC 1.17.4.1). Catalysed by ribonucleoside-diphosphate reductase subunit M1: 110628467, 110607134; ribonucleoside-diphosphate reductase subunit M2: 110604508, 110610510.
Step 2: dUDP <=> dUTP. ATP + dUDP <=> ADP + dUTP (R02331, EC 2.7.4.6). Catalysed by nucleoside-diphosphate kinase: 110605269, 110619185, 110630920, 110616370, 110617313.
Step 3: dUTP => dUMP. dUTP + H2O <=> dUMP + Diphosphate (R02100, EC 3.6.1.23). Catalysed by dUTP diphosphatase: 110614950, 110606808.
Step 4: dUMP => dTMP. dUMP + 5,10-Methylenetetrahydrofolate <=> Dihydrofolate + dTMP (R02101, EC 2.1.1.45). Catalysed by dihydrofolate reductase / thymidylate synthase: 110626513, 110613044, 110606532.
Step 5: dTMP => dTDP. ATP + dTMP <=> ADP + dTDP (R02094, EC 2.7.4.9). Catalysed by dTMP kinase: 110631038, 110630870.
Step 6: dTDP <=> dTTP. ATP + dTDP <=> ADP + dTTP (R02093, EC 2.7.4.6). Catalysed by nucleoside-diphosphate kinase: 110605269, 110619185, 110630920, 110616370, 110617313.

Pyrimidine ribonucleotide biosynthesis, UMP => UDP/UTP,CDP/CTP (module M00052, complete in this genome)
Step 1: UMP <=> UDP. ATP + UMP <=> ADP + UDP (R00158, EC 2.7.4.14, 2.7.4.22). Catalysed by uridylate kinase: 110628762; UMP-CMP kinase: 110599986, 110615996, 110606700, 110631217.
Step 2: UDP <=> UTP. ATP + UDP <=> ADP + UTP (R00156, EC 2.7.4.6). Catalysed by nucleoside-diphosphate kinase: 110605269, 110619185, 110630920, 110616370, 110617313.
Step 3: UTP => CTP. ATP + UTP + Ammonia <=> ADP + Orthophosphate + CTP (R00571, EC 6.3.4.2). Catalysed by CTP synthase: 110611991, 110613041, 110604261, 110603917, 110616280. Alternatively: ATP + UTP + L-Glutamine + H2O <=> ADP + Orthophosphate + CTP + L-Glutamate (R00573, EC 6.3.4.2). Catalysed by CTP synthase: 110611991, 110613041, 110604261, 110603917, 110616280.
Step 4: CTP <=> CDP. ATP + CDP <=> ADP + CTP (R00570, EC 2.7.4.6). Catalysed by nucleoside-diphosphate kinase: 110605269, 110619185, 110630920, 110616370, 110617313.

Deoxyribonucleotide biosynthesis, ADP/GDP/CDP/UDP => dATP/dGTP/dCTP/dUTP (module M00053, complete in this genome)
Step 1: ADP => dADP. dADP + Thioredoxin disulfide + H2O <=> Thioredoxin + ADP (R02017, EC 1.17.4.1). Catalysed by ribonucleoside-diphosphate reductase subunit M1: 110628467, 110607134; ribonucleoside-diphosphate reductase subunit M2: 110604508, 110610510.
Step 2: dADP => dATP. ATP + dADP <=> ADP + dATP (R01137, EC 2.7.4.6). Catalysed by nucleoside-diphosphate kinase: 110605269, 110619185, 110630920, 110616370, 110617313.
Step 3: New starting compound: GDP => dGDP. dGDP + Thioredoxin disulfide + H2O <=> GDP + Thioredoxin (R02019, EC 1.17.4.1). Catalysed by ribonucleoside-diphosphate reductase subunit M1: 110628467, 110607134; ribonucleoside-diphosphate reductase subunit M2: 110604508, 110610510.
Step 4: dGDP => dGTP. ATP + dGDP <=> ADP + dGTP (R01857, EC 2.7.4.6). Catalysed by nucleoside-diphosphate kinase: 110605269, 110619185, 110630920, 110616370, 110617313.
Step 5: New starting compound: CDP => dCDP. dCDP + Thioredoxin disulfide + H2O <=> Thioredoxin + CDP (R02024, EC 1.17.4.1). Catalysed by ribonucleoside-diphosphate reductase subunit M1: 110628467, 110607134; ribonucleoside-diphosphate reductase subunit M2: 110604508, 110610510.
Step 6: dCDP <=> dCTP. ATP + dCDP <=> ADP + dCTP (R02326, EC 2.7.4.6). Catalysed by nucleoside-diphosphate kinase: 110605269, 110619185, 110630920, 110616370, 110617313.
Step 7: New starting compound: UDP => dUDP. Reaction R02018 (110628467, 110607134, 110604508, 110610510), as in step 1 of module M00938.
Step 8: dUDP <=> dUTP. Reaction R02331 (110605269, 110619185, 110630920, 110616370, 110617313), as in step 2 of module M00938.

Further reactions
  L-Glutamine => Carbamoyl phosphate. 2 ATP + L-Glutamine + HCO3- + H2O <=> 2 ADP + Orthophosphate + L-Glutamate + Carbamoyl phosphate (R00575, EC 6.3.5.5). Catalysed by carbamoyl-phosphate synthase large subunit: 110614098; carbamoyl-phosphate synthase small subunit: 110630206.
  Carbamoyl phosphate => N-Carbamoyl-L-aspartate. Carbamoyl phosphate + L-Aspartate <=> Orthophosphate + N-Carbamoyl-L-aspartate (R01397, EC 2.1.3.2). Catalysed by aspartate carbamoyltransferase catalytic subunit: 110600991.
  N-Carbamoyl-L-aspartate <=> (S)-Dihydroorotate. (S)-Dihydroorotate + H2O <=> N-Carbamoyl-L-aspartate (R01993, EC 3.5.2.3). Catalysed by dihydroorotase: 110609301.
  (S)-Dihydroorotate <=> Orotate. (S)-Dihydroorotate + Quinone <=> Orotate + Hydroquinone (R01868, EC 1.3.5.2). Catalysed by dihydroorotate dehydrogenase: 110601749.
  Orotate + 5-Phospho-alpha-D-ribose 1-diphosphate <=> Orotidine 5'-phosphate. Orotidine 5'-phosphate + Diphosphate <=> Orotate + 5-Phospho-alpha-D-ribose 1-diphosphate (R01870, EC 2.4.2.10). Catalysed by uridine monophosphate synthetase: 110626560.
  Orotidine 5'-phosphate => UMP. Orotidine 5'-phosphate <=> UMP + CO2 (R00965, EC 4.1.1.23). Catalysed by uridine monophosphate synthetase: 110626560.
  Uracil => UMP. UMP + Diphosphate <=> Uracil + 5-Phospho-alpha-D-ribose 1-diphosphate (R00966, EC 2.4.2.9). Catalysed by uracil phosphoribosyltransferase: 110621981.
  UMP => Uridine. UMP + H2O <=> Uridine + Orthophosphate (R00963, EC 3.1.3.5). Catalysed by 5'/3'-nucleotidase: 110610944, 110602188, 110626959.
  Uridine => UMP. ATP + Uridine <=> ADP + UMP (R00964, EC 2.7.1.48). Catalysed by uridine kinase: 110600854, 110630802, 110617577, 110602312, 110615512, 110615248.
  Uracil <=> Pseudouridine 5'-phosphate. Uracil + D-Ribose 5-phosphate <=> Pseudouridine 5'-phosphate + H2O (R01055, EC 4.2.1.70). Catalysed by pseudouridylate synthase: 110601767.
  Uridine => UMP. UTP + Uridine <=> UDP + UMP (R00967). Catalysed by uridine kinase: 110600854, 110630802, 110617577, 110602312, 110615512, 110615248.
  Uridine => UMP. GTP + Uridine <=> GDP + UMP (R00968, EC 2.7.1.48). Catalysed by uridine kinase: 110600854, 110630802, 110617577, 110602312, 110615512, 110615248.
  Uridine => UMP. ITP + Uridine <=> IDP + UMP (R00970). Catalysed by uridine kinase: 110600854, 110630802, 110617577, 110602312, 110615512, 110615248.
  Uridine => Uracil. Uridine + H2O <=> Uracil + D-Ribose (R01080, EC 3.2.2.3). Catalysed by uridine nucleosidase: 110622086, 110615261.
  Uridine => UMP. dGTP + Uridine <=> dGDP + UMP (R01880). Catalysed by uridine kinase: 110600854, 110630802, 110617577, 110602312, 110615512, 110615248.
  Uridine => UMP. dTTP + Uridine <=> dTDP + UMP (R02097). Catalysed by uridine kinase: 110600854, 110630802, 110617577, 110602312, 110615512, 110615248.
  Uridine => UMP. dCTP + Uridine <=> dCDP + UMP (R02327). Catalysed by uridine kinase: 110600854, 110630802, 110617577, 110602312, 110615512, 110615248.
  Uridine => UMP. dUTP + Uridine <=> dUDP + UMP (R02332). Catalysed by uridine kinase: 110600854, 110630802, 110617577, 110602312, 110615512, 110615248.
  UDP => UMP. UDP + H2O <=> UMP + Orthophosphate (R00155, EC 3.6.1.5). Catalysed by apyrase: 110626848, 110616353, 110603485; apyrase: 110621087, 110623614.
  dUMP => dUDP. ATP + dUMP <=> ADP + dUDP (R02098, EC 2.7.4.9). Catalysed by dTMP kinase: 110631038, 110630870.
  dUMP => Deoxyuridine. dUMP + H2O <=> Deoxyuridine + Orthophosphate (R02102, EC 3.1.3.5, 3.1.3.89). Catalysed by 5'/3'-nucleotidase: 110610944, 110602188, 110626959; 5'-deoxynucleotidase: 110618037, 110630785.
  Deoxyuridine => dUMP. ATP + Deoxyuridine <=> ADP + dUMP (R02099, EC 2.7.1.21). Catalysed by thymidine kinase: 110607948, 110629176, 110609164, 110610347.
  dTMP => Thymidine. dTMP + H2O <=> Thymidine + Orthophosphate (R01569, EC 3.1.3.5, 3.1.3.89). Catalysed by 5'/3'-nucleotidase: 110610944, 110602188, 110626959; 5'-deoxynucleotidase: 110618037, 110630785.
  Thymidine => dTMP. ATP + Thymidine <=> ADP + dTMP (R01567, EC 2.7.1.21). Catalysed by thymidine kinase: 110607948, 110629176, 110609164, 110610347.
  dTDP => dTMP. dTDP + H2O <=> dTMP + Orthophosphate (R02092, EC 3.6.1.5). Catalysed by apyrase: 110626848, 110616353, 110603485; apyrase: 110621087, 110623614.
  dTTP => dTDP. dTTP + H2O <=> dTDP + Orthophosphate (R02095, EC 3.6.1.5). Catalysed by apyrase: 110626848, 110616353, 110603485; apyrase: 110621087, 110623614.
  dTTP => dTMP. dTTP + H2O <=> dTMP + Diphosphate (R11323, EC 3.6.1.9). Catalysed by ectonucleotide pyrophosphatase/phosphodiesterase family member 1/3: 110603394, 110610877.
  UTP => UDP. UTP + H2O <=> UDP + Orthophosphate (R00159, EC 3.6.1.5). Catalysed by apyrase: 110626848, 110616353, 110603485; apyrase: 110621087, 110623614.
  UTP => UMP. UTP + H2O <=> UMP + Diphosphate (R00662, EC 3.6.1.9). Catalysed by ectonucleotide pyrophosphatase/phosphodiesterase family member 1/3: 110603394, 110610877.
  CTP => CMP. CTP + H2O <=> CMP + Diphosphate (R00515, EC 3.6.1.9). Catalysed by ectonucleotide pyrophosphatase/phosphodiesterase family member 1/3: 110603394, 110610877.
  Cytidine => CMP. ATP + Cytidine <=> ADP + CMP (R00513, EC 2.7.1.48). Catalysed by uridine kinase: 110600854, 110630802, 110617577, 110602312, 110615512, 110615248.
  CMP => Cytidine. CMP + H2O <=> Cytidine + Orthophosphate (R00511, EC 3.1.3.5, 3.1.3.91). Catalysed by 5'/3'-nucleotidase: 110610944, 110602188, 110626959; 7-methylguanosine nucleotidase: 110625312.
  Cytidine => CMP. UTP + Cytidine <=> UDP + CMP (R00516). Catalysed by uridine kinase: 110600854, 110630802, 110617577, 110602312, 110615512, 110615248.
  CMP <=> CDP. ATP + CMP <=> ADP + CDP (R00512, EC 2.7.4.14). Catalysed by UMP-CMP kinase: 110599986, 110615996, 110606700, 110631217.
  CDP => CMP. CDP + H2O <=> CMP + Orthophosphate (R00514, EC 3.6.1.5). Catalysed by apyrase: 110626848, 110616353, 110603485; apyrase: 110621087, 110623614.
  dCTP => dCMP. dCTP + H2O <=> dCMP + Diphosphate (R01668, EC 3.6.1.12). Catalysed by dCTP diphosphatase: 110629698, 110630806, 110627918, 110617322, 110601466, 110612236.
  dCMP => dUMP. dCMP + H2O <=> dUMP + Ammonia (R01663, EC 3.5.4.12). Catalysed by dCMP deaminase: 110616921.
  dCMP => Deoxycytidine. dCMP + H2O <=> Deoxycytidine + Orthophosphate (R01664, EC 3.1.3.5, 3.1.3.89). Catalysed by 5'/3'-nucleotidase: 110610944, 110602188, 110626959; 5'-deoxynucleotidase: 110618037, 110630785.
  dCMP <=> dCDP. ATP + dCMP <=> ADP + dCDP (R01665, EC 2.7.4.14). Catalysed by UMP-CMP kinase: 110599986, 110615996, 110606700, 110631217.
  2'-Deoxy-5-hydroxymethylcytidine-5'-diphosphate => 2'-Deoxy-5-hydroxymethylcytidine-5'-triphosphate. 2'-Deoxy-5-hydroxymethylcytidine-5'-diphosphate + ATP <=> 2'-Deoxy-5-hydroxymethylcytidine-5'-triphosphate + ADP (R00139, EC 2.7.4.6). Catalysed by nucleoside-diphosphate kinase: 110605269, 110619185, 110630920, 110616370, 110617313.
  Deoxycytidine => Deoxyuridine. Deoxycytidine + H2O <=> Deoxyuridine + Ammonia (R02485, EC 3.5.4.5). Catalysed by cytidine deaminase: 110612911, 110615737.
  Cytidine => CMP. GTP + Cytidine <=> GDP + CMP (R00517, EC 2.7.1.48). Catalysed by uridine kinase: 110600854, 110630802, 110617577, 110602312, 110615512, 110615248.
  Cytidine => CMP. dATP + Cytidine <=> dADP + CMP (R01548). Catalysed by uridine kinase: 110600854, 110630802, 110617577, 110602312, 110615512, 110615248.
  Cytidine => Uridine. Cytidine + H2O <=> Uridine + Ammonia (R01878, EC 3.5.4.5). Catalysed by cytidine deaminase: 110612911, 110615737.
  Cytidine => CMP. dGTP + Cytidine <=> dGDP + CMP (R02091). Catalysed by uridine kinase: 110600854, 110630802, 110617577, 110602312, 110615512, 110615248.
  Cytidine => CMP. dCTP + Cytidine <=> dCDP + CMP (R02371). Catalysed by uridine kinase: 110600854, 110630802, 110617577, 110602312, 110615512, 110615248.
  Cytidine => CMP. dUTP + Cytidine <=> dUDP + CMP (R02372). Catalysed by uridine kinase: 110600854, 110630802, 110617577, 110602312, 110615512, 110615248.
  CTP => CDP. CTP + H2O <=> CDP + Orthophosphate (R00569, EC 3.6.1.5). Catalysed by apyrase: 110626848, 110616353, 110603485; apyrase: 110621087, 110623614.
  P1,P4-Bis(5'-uridyl) tetraphosphate => UTP. P1,P4-Bis(5'-uridyl) tetraphosphate + H2O <=> UTP + UMP (R00969, EC 3.6.1.17). Catalysed by bis(5'-nucleosidyl)-tetraphosphatase: 110600721.
  3'-UMP => Uridine. 3'-UMP + H2O <=> Uridine + Orthophosphate (R01877, EC 3.1.3.6). Catalysed by 5'/3'-nucleotidase: 110610944, 110602188, 110626959.
  3'-CMP => Cytidine. 3'-CMP + H2O <=> Cytidine + Orthophosphate (R02370, EC 3.1.3.6). Catalysed by 5'/3'-nucleotidase: 110610944, 110602188, 110626959.

Compounds on the reference map, across all species
UDP; DNA; RNA; CMP; CTP; L-Glutamine; UTP; Urea; beta-Alanine; UMP; Uracil; CDP; 5-Phospho-alpha-D-ribose 1-diphosphate; Carbamoyl phosphate; Thymine; Thymidine; 3-Oxopropanoate; dCMP; Orotate; Uridine; (S)-Dihydroorotate; dTDP; dTMP; dUMP; Cytosine; Malonate; 5,6-Dihydrouracil; N-Carbamoyl-L-aspartate; dCTP; dTTP; dUTP; Cytidine; Deoxyuridine; 2-Deoxy-D-ribose 1-phosphate; dCDP; Barbiturate; Deoxycytidine; 3',5'-Cyclic CMP; 3-Hydroxypropanoate; Orotidine 5'-phosphate; Pseudouridine 5'-phosphate; (R)-3-Amino-2-methylpropanoate; dUDP; 3'-UMP; Carbamate; Pseudouridine; Methylmalonate; 2',3'-Cyclic CMP; 2',3'-Cyclic UMP; 5-Methylcytosine; 3-Ureidopropionate; 5-Hydroxymethyldeoxycytidylate; 5-Methylbarbiturate; 3'-CMP; P1,P4-Bis(5'-uridyl) tetraphosphate; 2'-Deoxy-5-hydroxymethylcytidine-5'-diphosphate; 2'-Deoxy-5-hydroxymethylcytidine-5'-triphosphate; 3-Oxo-3-ureidopropanoate; (Z)-3-Ureidoacrylate peracid; (Z)-3-Peroxyaminoacrylate; Aminoacrylate; Ureidoacrylate; 3-Oxo-3-ureidoisobutyrate; (R)-5,6-Dihydrothymine; (R)-3-Ureidoisobutyrate; 3',5'-Cyclic UMP

Modules complete in this genome
  Pyrimidine degradation, uracil => beta-alanine, thymine => 3-aminoisobutanoate (M00046)
  Pyrimidine ribonucleotide biosynthesis, UMP => UDP/UTP,CDP/CTP (M00052)
  Deoxyribonucleotide biosynthesis, ADP/GDP/CDP/UDP => dATP/dGTP/dCTP/dUTP (M00053)
  Pyrimidine deoxyribonucleotide biosynthesis, UDP => dTTP (M00938)

Related pathways
  Pentose phosphate pathway; Arginine biosynthesis; Alanine, aspartate and glutamate metabolism; Valine, leucine and isoleucine degradation; beta-Alanine metabolism
